Purine biosynthesis in Salipaludibacillus LMS25

Genome GCF_024362805.1 (Bacilli); 17 of 20 orthologous groups present.

- PurF, Glutamine phosphoribosylpyrophosphate amidotransferase (COG0034; EC 2.4.2.14): MM221_RS13875 (WP_255234887.1, 474 aa)
- PurD, Phosphoribosylamine-glycine ligase (COG0151; EC 6.3.4.13): MM221_RS13895 (WP_255234891.1, 421 aa)
- PurN, Folate-dependent phosphoribosylglycinamide formyltransferase (COG0299; EC 2.1.2.2): MM221_RS13885 (WP_255234889.1, 192 aa)
- PurU, Formyltetrahydrofolate hydrolase (COG0788; EC 3.5.1.10): MM221_RS14015 (WP_255234913.1, 298 aa)
- PurL1, Phosphoribosylformylglycinamidine (FGAM) synthase, synthetase domain (COG0046; EC 6.3.5.3): MM221_RS13870 (WP_255234886.1, 740 aa)
- PurL2, Phosphoribosylformylglycinamidine (FGAM) synthase, glutamine amidotransferase domain (COG0047; EC 6.3.5.3): MM221_RS13865 (WP_255234885.1, 227 aa)
- PurS, Phosphoribosylformylglycinamidine (FGAM) synthase, PurS subunit (COG1828; EC 6.3.5.3): MM221_RS13860 (WP_255234884.1, 85 aa)
- PurM, Phosphoribosylaminoimidazole (AIR) synthetase (COG0150; EC 6.3.3.1): MM221_RS13880 (WP_255234888.1, 347 aa)
- PurK, Phosphoribosylaminoimidazole carboxylase (NCAIR synthetase) (COG0026; EC 6.3.4.18): MM221_RS13845 (WP_255234881.1, 380 aa)
- PurE, Phosphoribosylcarboxyaminoimidazole (NCAIR) mutase (COG0041; EC 5.4.99.18): MM221_RS13840 (WP_255234880.1, 161 aa)
- PurC, Phosphoribosylaminoimidazole-succinocarboxamide (SAICAR) synthase (COG0152; EC 6.3.2.6): MM221_RS13855 (WP_255234883.1, 237 aa)
- PurB, Adenylosuccinate lyase (COG0015; EC 4.3.2.2): MM221_RS13850 (WP_255234882.1, 432 aa)
- PurH, Phosphoribosylaminoimidazolecarboxamide formyltransferase (AICAR transformylase) (COG0138; EC 2.1.2.3): MM221_RS13890 (WP_255234890.1, 512 aa)
- PurA, Adenylosuccinate synthase (COG0104; EC 6.3.4.4): MM221_RS08605 (WP_255237771.1, 428 aa)
- GuaB, IMP dehydrogenase/GMP reductase (COG0516; EC 1.1.1.205): MM221_RS08830 (WP_255237807.1, 485 aa)
- GuaA1, GMP synthase, glutamine amidotransferase domain (COG0518; EC 6.3.5.2): MM221_RS13625 (WP_255234841.1, 512 aa)
- GuaA2, GMP synthase, PP-ATPase domain/subunit (COG0519; EC 6.3.5.2): MM221_RS13625 (WP_255234841.1, 512 aa)
Not found in this genome: PurT (COG0027), PurP (COG1759), PurO (COG3363)
